# Cell wall organisation > pectin > rhamnogalacturonan I

Organism: Olea europaea
Source: MapMan bin assignment (PLAZA 5.0)

Cell wall organisation > pectin > rhamnogalacturonan I > biosynthesis (12):
- Oeu028735.1
- Oeu013507.2
- Oeu010196.1
- Oeu057228.1
- Oeu031934.1
- Oeu021072.3
- Oeu052923.1
- Oeu005125.1
- Oeu056035.1
- Oeu004431.1
- Oeu029790.1
- Oeu005765.1

Cell wall organisation > pectin > rhamnogalacturonan I > modification and degradation (39):
Oeu025528.1 Oeu013101.1 Oeu039846.1 Oeu020943.1 Oeu011136.1 Oeu050978.1 Oeu047187.1 Oeu001045.1 Oeu050981.1 Oeu047188.1 Oeu050849.2 Oeu025027.2 Oeu026746.1 Oeu061484.1 Oeu011886.1 Oeu062249.1 Oeu062257.1 Oeu004495.1 Oeu007042.1 Oeu061775.1 Oeu014947.1 Oeu042652.1 Oeu024910.1 Oeu046225.1 Oeu007352.1
Oeu061485.1 Oeu061482.1 Oeu011897.4 Oeu016092.1 Oeu060753.1 Oeu019956.1 Oeu010002.1 Oeu002507.1 Oeu041612.3 Oeu042070.1 Oeu057381.1 Oeu015965.1 Oeu051063.2 Oeu030321.1

Identifier: 21.3.2
Parent bin: Cell wall organisation > pectin
Child terms with annotated genes: Cell wall organisation > pectin > rhamnogalacturonan I > biosynthesis (12); Cell wall organisation > pectin > rhamnogalacturonan I > modification and degradation (39)
